Pimeloyl-CoA biosynthesis in Anaerovirgula multivorans

Class: Metabolic intermediate metabolism. Proteins placed by automatic annotation (unreviewed entries).

Sub-pathway: pimeloyl-CoA from pimelate
Step 1 of 1: 6-carboxyhexanoate--CoA ligase (EC 6.2.1.14). Genes: bioW (SAMN05446037_1001181, A0A238ZXL4)
  heptanedioate + ATP + CoA = 6-carboxyhexanoyl-CoA + AMP + diphosphate [RHEA:14781]
